Organism: Tricholaema leucomelas. Proteins placed by automatic annotation (unreviewed entries).

Other members. Genes: Pcyt2 (TRILEU_R07594, A0A852J359), Pisd (TRILEU_R00638, A0A852JD66)

Pathway: phosphatidylethanolamine biosynthesis (phospholipid metabolism) in Tricholaema leucomelas.
